Lactose degradation in Streptococcus hyointestinalis

Class: Carbohydrate metabolism. Proteins placed by automatic annotation (unreviewed entries).

Sub-pathway: D-galactose 6-phosphate and beta-D-glucose from lactose 6-phosphate
Step 1 of 1: 6-phospho-beta-galactosidase (EC 3.2.1.85). Genes: lacG (NCTC12224_01536, A0A380KBV7)
  a 6-phospho-beta-D-galactoside + H2O = D-galactose 6-phosphate + an alcohol [RHEA:24568]
